# Solute transport > channels > chloride anion channel (VCCN)

Organism: Triticum turgidum
Source: MapMan bin assignment (PLAZA 5.0)

Genes assigned to this bin (2):
- TRITD4Bv1G199870
- TRITD5Av1G250420

Identifier: 24.3.8
Parent bin: Solute transport > channels
